One subsystem of 2780086.3 (emmamglass/ProbioticsAndWomensHealth), a genome-scale metabolic model of Sandaracinobacteroides hominis: 3 reactions and 8 genes.
The model file names no subsystems; reactions are grouped by the subsystem or pathway that their identifiers have in BiGG, VMH, KEGG or MetaCyc, so a group may be only a fragment of its pathway.
Gene identifiers with a prefix, such as bdm:EQG53_04535, appear to be sequence matches in KEGG and can belong to other species.

- 2-Chloro-5-methyl-cis-dienelactone + H2O <=> 2-Chloro-5-methylmaleylacetate + H+ in the cytosol. Dienelactone Hydrolase (EC 3.1.1.45), encoded by bdm:EQG53_04535 or lgl:AO203_08880 or srub:C2R22_03425 or jeu:BJP62_04065 or bop:AXW83_24190 or sand:H3309_06315 or ccap:AES38_07240.
- 3-Chloro-2-methylmaleylacetate + H+ => 3-Chloro-2-methyldienelactone + H2O in the cytosol. Dienelactone Hydrolase (EC 3.1.1.45), encoded by bdm:EQG53_04535 or lgl:AO203_08880 or srub:C2R22_03425 or jeu:BJP62_04065 or bop:AXW83_24190 or sand:H3309_06315 or ccap:AES38_07240.
- Phenylcarbinol + NAD <=> Benzaldehyde + NADH + H+ in the cytosol. Aromatic Alcohol:Nad+ Oxidoreductase (EC 1.1.1.90), encoded by not:C7W88_16030.

Subsystem: Toluene degradation